Gut microbiome atlas model msp_0201: Vitamin B6 metabolism
Organism: Akkermansia sp. KLE1605 (metagenomic species pangenome msp_0201)
10 reactions.
The model file names no subsystems; reactions are grouped by the subsystem or pathway that their identifiers have in BiGG, VMH, KEGG or MetaCyc, so a group may be only a fragment of its pathway.

reaction | equation | compartment | EC | gene rule | PMID
rxn00208: Pyridoxamine-5'-phosphate:oxygen oxidoreductase (deaminating) | H2O + O2 + Pyridoxamine phosphate => NH3 + Pyridoxal phosphate + H2O2 | cytosol | 1.4.3.5 | - | -
rxn01251: Pyridoxamine:oxygen oxidoreductase (deaminating) | H2O + O2 + PM => NH3 + H2O2 + Pyridoxal | cytosol | 1.4.3.5 | - | -
rxn01249: Pyridoxine:NADP+ 4-oxidoreductase | NADPH + H+ + Pyridoxal => NADP + Pyridoxol | cytosol | 1.1.1.65 | - | -
rxn01252: Pyridoxine:oxygen oxidoreductase (deaminating) | O2 + Pyridoxol => H2O2 + Pyridoxal | cytosol | 1.1.3.12, 1.4.3.5 | - | -
rxn01396: ATP:pyridoxal 5'-phosphotransferase | ATP + Pyridoxol => ADP + Pyridoxine phosphate | cytosol | 2.7.1.35 | - | -
rxn00209: Pyridoxine 5-phosphate:oxygen oxidoreductase (deaminating) | O2 + Pyridoxine phosphate => Pyridoxal phosphate + H2O2 | cytosol | 1.4.3.5 | - | -
rxn03446: O-Phospho-4-hydroxy-L-threonine phospho-lyase (adding water) | H2O + 4-(Phosphonooxy)-threonine => Phosphate + H+ + 4-Hydroxy-L-threonine | cytosol | 4.2.3.1 | - | -
rxn03951: NAD-dependent threonine 4-phosphate dehydrogenase | NAD + 4-(Phosphonooxy)-threonine <=> NADH + H+ + 2-Amino-3-oxo-4-phosphonooxybutyrate | cytosol | 1.1.1.262 | - | -
rxn05116 | H+ + 2-Amino-3-oxo-4-phosphonooxybutyrate => CO2 + 3-Amino-2-oxopropyl phosphate | cytosol | - | - | -
rxn04070: pyridoxine 5'-phosphate synthase | 1-deoxy-D-xylulose5-phosphate + 3-Amino-2-oxopropyl phosphate => 2 H2O + Phosphate + 2 H+ + Pyridoxine phosphate | cytosol | 2.6.99.2 | - | -